Protein lipoylation via endogenous pathway in Marinobacter guineae

Class: Protein modification. Proteins placed by automatic annotation (unreviewed entries).

Sub-pathway: protein N(6)-(lipoyl)lysine from octanoyl-[acyl-carrier-protein]
Step 1 of 2: lipoyl(octanoyl) transferase (EC 2.3.1.181). Genes: lipB (CLH62_17235, A0A2G1VCX5)
  octanoyl-[ACP] + L-lysyl-[protein] = N(6)-octanoyl-L-lysyl-[protein] + holo-[ACP] + H(+) [RHEA:17665]
Step 2 of 2: lipoyl synthase (EC 2.8.1.8). Genes: lipA (CLH62_17050, A0A2G1VCU7)
  [[Fe-S] cluster scaffold protein carrying a second [4Fe-4S](2+) cluster] + N(6)-octanoyl-L-lysyl-[protein] + 2 oxidized [2Fe-2S]-[ferredoxin] + 2 S-adenosyl-L-methionine + 4 H(+) = [[Fe-S] cluster scaffold protein] + N(6)-[(R)-dihydrolipoyl]-L-lysyl-[protein] + 4 Fe(3+) + 2 hydrogen sulfide + 2 5'-deoxyadenosine + 2 L-methionine + 2 reduced [2Fe-2S]-[ferredoxin] [RHEA:16585]
